AGORA2 Propionibacterium acidifaciens F0233: Butanoate metabolism
Organism: Propionibacterium acidifaciens F0233
13 reactions and 4 genes.
Reactions are grouped by the subsystem they have in other AGORA2 strains.

- 4-Hydroxybutanoate + NAD+ <-> H+ + NADH + Succinic semialdehyde in the cytoplasm. 4-Hydroxybutanoate:NAD+ oxidoreductase (EC 1.1.1.61), no gene assigned.
- H2O + NAD+ + Succinic semialdehyde <-> 2 H+ + NADH + Succinate in the cytoplasm. succinate-semialdehyde dehydrogenase (NAD), reversible (EC 1.2.1.16, 1.2.1.24), no gene assigned.
- H2O + NADP+ + Succinic semialdehyde <-> 2 H+ + NADPH + Succinate in the cytoplasm. succinate-semialdehyde dehydrogenase (NADP), reversible (EC 1.2.1.16), no gene assigned.
- 3-keto-5-aminohexanoate + Acetyl-CoA -> L-3-Aminobutyryl-CoA + Acetoacetate in the cytoplasm. 3-keto-5-aminohexanoate cleavage enzyme, no gene assigned.
- Acetoacetate + Butanoyl-CoA <-> Acetoacetyl-CoA + Butyrate in the cytoplasm. butyrate---acetoacetate CoA-transferase (EC 2.8.3.9), no gene assigned.
- (R)-3-hydroxybutyrate + NAD+ <-> Acetoacetate + H+ + NADH in the cytoplasm. (R)-3-Hydroxybutanoate:NAD+ oxidoreductase (EC 1.1.1.30), encoded by HMPREF0682_RS09760.
- 4-Hydroxybutanoate + Acetyl-CoA <-> 4-Hydroxybutyryl-CoA + Acetate in the cytoplasm. acetyl-CoA: 4-hydroxybutanoate CoA transferase (EC 2.8.3.-), no gene assigned.
- 4-Hydroxybutyryl-CoA <-> 3-Butenoyl-CoA + H2O in the cytoplasm. 3-hydroxybutyryl-CoA dehydratase (EC 4.2.1.55), no gene assigned.
- 3-Butenoyl-CoA <-> crotonoyl-CoA(4-) in the cytoplasm. Vinylacetyl-CoA delta3-delta2-isomerase (EC 5.3.3.3), no gene assigned.
- crotonoyl-CoA(4-) + H+ + NADH -> Butanoyl-CoA + NAD+ in the cytoplasm. acyl-CoA dehydrogenase (butanoyl-CoA), encoded by HMPREF0682_RS01125 or HMPREF0682_RS01140.
- crotonoyl-CoA(4-) + Oxidized ferredoxin + 2 H+ + 2 NADH <-> Butanoyl-CoA + Reduced ferredoxin + 2 NAD+ in the cytoplasm. Conversion of crotonoyl-CoA to butyryl-CoA by Bcd-Etf complex, no gene assigned.
- Reduced ferredoxin [cytoplasm] + NAD+ [cytoplasm] <-> Oxidized ferredoxin [cytoplasm] + H+ [extracellular] + NADH [cytoplasm]. Ferredoxin:NAD oxidoreductase, generating a proton motive force (EC 1.18.1.3), no gene assigned.
- (S)-2-Acetolactate + H+ -> (R)-Acetoin + CO2 in the cytoplasm. acetolactate decarboxylase (EC 4.1.1.5), encoded by HMPREF0682_RS08385.

Genes: HMPREF0682_RS08385, HMPREF0682_RS01125, HMPREF0682_RS01140, HMPREF0682_RS09760